DNA damage response > base excision repair (BER) > uracil repair DNA glycosylase (UNG)
Erigeron canadensis, MapMan bin assignment (PLAZA 5.0)

Identifier: 14.5.9
Parent bin: DNA damage response > base excision repair (BER)

Genes assigned to this bin (1):
- ECA233G5178
